Galactose metabolism in Chitinophaga cymbidii

Class: Carbohydrate metabolism. Proteins placed by automatic annotation (unreviewed entries).

Member: UDP-glucose 4-epimerase (EC 5.1.3.2). Genes: galE (CCY01nite_18910, A0A512RIU6)
  UDP-alpha-D-glucose = UDP-alpha-D-galactose [RHEA:22168]
